Proline biosynthesis in Methylobacillus flagellatus KT

Genome GCF_000013705.1 (Betaproteobacteria); 3 of 4 orthologous groups present.

- ProB, Glutamate 5-kinase (COG0263; EC 2.7.2.11): MFLA_RS11330 (WP_011480437.1, 372 aa)
- ProA, Gamma-glutamyl phosphate reductase (COG0014; EC 1.2.1.41): MFLA_RS11040 (WP_011480379.1, 419 aa)
- ProC, Pyrroline-5-carboxylate reductase (COG0345; EC 1.5.1.2): MFLA_RS10795 (WP_011480330.1, 269 aa)
Not found in this genome: OCDMu (COG2423)
